EMBL GEMs Desulfomicrobium escambiense DSM 10707: Nucleotide Metabolism
Organism: Desulfomicrobium escambiense DSM 10707
6 reactions and 5 genes.
The model file names no subsystems; reactions are grouped by the subsystem or pathway that their identifiers have in BiGG, VMH, KEGG or MetaCyc, so a group may be only a fragment of its pathway.

1. Adenylate kinase (Inorganic triphosphate), EC 2.7.4.3
   AMP + Inorganic triphosphate <-> ADP + Diphosphate  (cytosol)
   Genes: WP_028577433.1

2. CMP deaminase, EC 3.5.4.12
   CMP + H+ + H2O -> Ammonium + UMP  (cytosol)
   Genes: WP_028577129.1

3. CTP synthase  NH3, EC 6.3.4.2
   ATP + Ammonium + UTP -> ADP + CTP + 2 H+ + Phosphate  (cytosol)
   Genes: WP_028578436.1

4. 5-Methylcytosine aminohydrolase, EC 3.5.4.1
   H+ + H2O + 5-Methylcytosine <-> Ammonium + Thymine  (cytosol)
   Genes: WP_051307246.1

5. Nicotinamide adenine dinucleotide phosphate cyclase
   NADP+ -> NMN + 3',5'-cyclic adenosine monophosphate-2'-phosphate  (cytosol)
   Genes: WP_028577602.1

6. 3',5'-cyclic adenylate-2'-phosphate 2'-phosphatase
   H2O + 3',5'-cyclic adenosine monophosphate-2'-phosphate -> CAMP + H+ + Phosphate  (cytosol)

Genes: WP_028577433.1, WP_028577129.1, WP_028578436.1, WP_051307246.1, WP_028577602.1